Pathway: Melanogenesis - Galeopterus variegatus (Sunda flying lemur)
KEGG pathway gvr04916
Organism: Galeopterus variegatus (Sunda flying lemur) (Eukaryotes > Animals > Mammals > Dermoptera)
The steps and any description are KEGG's general ones. This genome's genes are matched to them by orthology.
Class: Organismal Systems > Endocrine system

Cutaneous melanin pigment plays a critical role in camouflage, mimicry, social communication, and protection against harmful effects of solar radiation. Melanogenesis is under complex regulatory control by multiple agents. The most important positive regulator of melanogenesis is the MC1 receptor with its ligands melanocortic peptides. MC1R activates the cyclic AMP (cAMP) response-element binding protein (CREB). Increased expression of MITF and its activation by phosphorylation (P) stimulate the transcription of tyrosinase (TYR), tyrosinase-related protein 1 (TYRP1), and dopachrome tautomerase (DCT), which produce melanin. Melanin synthesis takes place within specialized intracellular organelles named melanosomes. Melanin-containing melanosomes then move from the perinuclear region to the dendrite tips and are transferred to keratinocytes by a still not well-characterized mechanism.

[Interactions and regulation (reference wiring, genes placed by orthology)]
  GNAS/103608866 [GNAS] activates ADCY1 group (ADCY1, ADCY2, ADCY3, ADCY4, ADCY5, ADCY6, ADCY7, ADCY8, ADCY9, 103583204 [ADCY7]).
  WNT2B group (WNT2B, WNT2, WNT3, WNT5B, WNT5A, WNT6, WNT7A, WNT7B, WNT8B, WNT8A, WNT9B, WNT9A, WNT10B, WNT10A, WNT11, WNT16, WNT1, 103605695 [WNT3], 103598980 [WNT4], 103607489 [WNT9]) activates FZD2 group (FZD2, FZD3, FZD4, FZD5, FZD6, FZD1, FZD7, FZD9, FZD10) by phosphorylation.
  FZD2 group activates GNAO1/GNAQ by phosphorylation.
  GNAO1/GNAQ activates DVL2/DVL3/DVL1 by phosphorylation.
  DVL2/DVL3/DVL1 inhibits GSK3B.
  GSK3B inhibits CTNNB1 by phosphorylation.
  CTNNB1 activates TCF7 group (TCF7, TCF7L1, TCF7L2, LEF1).
  TCF7 group induces expression of MITF.
  PRKACA/PRKACB activates the complex of EP300/CREBBP + CREB1 group (CREB1, CREB3L2, CREB3L4, CREB3L1, CREB3, CREB3L3, 103584009 [CREB3]) by phosphorylation.
  The complex of EP300/CREBBP + CREB1 group induces expression of MITF.
  KITLG activates KIT.
  KIT activates HRAS/KRAS/NRAS.
  HRAS/KRAS/NRAS activates RAF1.
  RAF1 activates MAP2K1/MAP2K2 by phosphorylation.
  MAP2K1/MAP2K2 activates MAPK1/MAPK3 by phosphorylation.
  MAPK1/MAPK3 activates MITF by phosphorylation.
  MITF induces expression of TYR and DCT.
  EDN1 activates EDNRB.
  EDNRB activates GNAO1 group (GNAO1, GNAI3, GNAI1, GNAI2).
  GNAO1 group activates PLCB3 group (PLCB3, PLCB1, PLCB4, 103588545 [PLCB], 103591300 [PLCB]).
  PLCB3 group is linked to CALM1 group (CALM1, CALML4, CALM3, CALML6, CALML5, 103601309 [CALM], 103601992 [CALM]) via Calcium cation.
  PLCB3 group is linked to PRKCA group (PRKCA, PRKCB, PRKCG, 103583388 [PRKCG]) via Diacylglycerol.
  CALM1 group activates CAMK2D group (CAMK2D, CAMK2A, CAMK2B, CAMK2G).
  PRKCA group acts indirectly on PRKACA/PRKACB.
  PRKCB activates TYR by phosphorylation.

[Genes]
  103583204: adenylate cyclase type 7-like [K08047; EC 4.6.1.1]
  103583388: protein kinase C gamma type [K19663; EC 2.7.11.13]
  CAMK2D (103583890): calcium/calmodulin-dependent protein kinase type II subunit delta isoform X1 [K04515; EC 2.7.11.17]
  103584009: cyclic AMP-responsive element-binding protein 3 [K09048]
  CAMK2A (103585039): calcium/calmodulin-dependent protein kinase type II subunit alpha [K04515; EC 2.7.11.17]
  PRKACA (103585135): cAMP-dependent protein kinase catalytic subunit alpha isoform X1 [K04345; EC 2.7.11.11]
  CREB3L2 (103585217): cyclic AMP-responsive element-binding protein 3-like protein 2 [K09048]
  GNAI3 (103585560): guanine nucleotide-binding protein G(k) subunit alpha [K04630]
  TCF7L1 (103585949): transcription factor 7-like 1 isoform X1 [K04490]
  MITF (103586074): microphthalmia-associated transcription factor isoform X1 [K09455]
  PLCB3 (103586228): 1-phosphatidylinositol 4,5-bisphosphate phosphodiesterase beta-3 [K05858; EC 3.1.4.11]
  CREB3L4 (103586347): cyclic AMP-responsive element-binding protein 3-like protein 4 isoform X1 [K09048]
  FZD5 (103586698): frizzled-5 [K02375]
  CREB1 (103586701): cyclic AMP-responsive element-binding protein 1 isoform X1 [K05870]
  GNAQ (103587098): guanine nucleotide-binding protein G(q) subunit alpha [K04634]
  KITLG (103587175): kit ligand isoform X1 [K05461]
  GNAI1 (103588331): guanine nucleotide-binding protein G(i) subunit alpha-1 [K04630]
  CALM1 (103588449): calmodulin [K02183]
  103588545: 1-phosphatidylinositol 4,5-bisphosphate phosphodiesterase beta-2-like [K05858; EC 3.1.4.11]
  ADCY5 (103588664): adenylate cyclase type 5 [K08045; EC 4.6.1.1]
  CREB3L1 (103588716): cyclic AMP-responsive element-binding protein 3-like protein 1 [K09048]
  WNT8B (103588804): protein Wnt-8b [K00714]
  ADCY3 (103588815): adenylate cyclase type 3 [K08043; EC 4.6.1.1]
  WNT1 (103588854): proto-oncogene Wnt-1 [K03209]
  WNT10B (103588855): protein Wnt-10b [K01357]
  ADCY6 (103588863): adenylate cyclase type 6 [K08046; EC 4.6.1.1]
  TCF7L2 (103589124): transcription factor 7-like 2 isoform X1 [K04491]
  NRAS (103589329): GTPase NRas [K07828]
  DCT (103589553): L-dopachrome tautomerase [K01827; EC 5.3.3.12]
  PRKACB (103589593): cAMP-dependent protein kinase catalytic subunit beta isoform X1 [K04345; EC 2.7.11.11]
  ADCY4 (103590144): adenylate cyclase type 4 isoform X1 [K08044; EC 4.6.1.1]
  WNT5B (103590234): protein Wnt-5b [K00444]
  FZD4 (103590315): frizzled-4 [K02354]
  EDNRB (103590322): LOW QUALITY PROTEIN: endothelin B receptor [K04198]
  WNT11 (103590450): protein Wnt-11 [K01384]
  RAF1 (103590618): RAF proto-oncogene serine/threonine-protein kinase [K04366; EC 2.7.11.1]
  WNT7A (103590674): protein Wnt-7a [K00572]
  GNAO1 (103590972): guanine nucleotide-binding protein G(o) subunit alpha isoform X1 [K04534]
  103591300: 1-phosphatidylinositol 4,5-bisphosphate phosphodiesterase beta-2 isoform X1 [K05858; EC 3.1.4.11]
  CALML4 (103591330): calmodulin-like protein 4 isoform X1 [K02183]
  ADCY9 (103591384): adenylate cyclase type 9 [K08049; EC 4.6.1.1]
  DVL2 (103591440): segment polarity protein dishevelled homolog DVL-2 [K02353]
  ADCY8 (103591872): adenylate cyclase type 8 [K08048; EC 4.6.1.1]
  EP300 (103591893): histone acetyltransferase p300 [K04498; EC 2.3.1.48]
  MAPK1 (103592192): mitogen-activated protein kinase 1 [K04371; EC 2.7.11.24]
  TCF7 (103592399): transcription factor 7 isoform X1 [K02620]
  PRKCB (103592574): protein kinase C beta type isoform X1 [K19662; EC 2.7.11.13]
  CAMK2B (103592962): calcium/calmodulin-dependent protein kinase type II subunit beta isoform X1 [K04515; EC 2.7.11.17]
  CALM3 (103592983): LOW QUALITY PROTEIN: calmodulin [K02183]
  GNAI2 (103593713): guanine nucleotide-binding protein G(i) subunit alpha-2 isoform X1 [K04630]
  LEF1 (103593743): lymphoid enhancer-binding factor 1 isoform X1 [K04492]
  WNT2B (103593776): protein Wnt-2b [K00182]
  DVL3 (103593898): segment polarity protein dishevelled homolog DVL-3 isoform X1 [K02353]
  CREB3 (103594556): cyclic AMP-responsive element-binding protein 3 [K09048]
  FZD6 (103594788): frizzled-6 [K02376]
  DVL1 (103594862): segment polarity protein dishevelled homolog DVL-1 [K02353]
  ADCY7 (103594947): adenylate cyclase type 7 [K08047; EC 4.6.1.1]
  FZD2 (103595017): frizzled-2 [K02235]
  CREBBP (103595030): CREB-binding protein isoform X1 [K04498; EC 2.3.1.48]
  CAMK2G (103595135): calcium/calmodulin-dependent protein kinase type II subunit gamma [K04515; EC 2.7.11.17]
  GSK3B (103595392): glycogen synthase kinase-3 beta isoform X1 [K03083; EC 2.7.11.26]
  KIT (103595701): mast/stem cell growth factor receptor Kit isoform X1 [K05091; EC 2.7.10.1]
  FZD1 (103596055): frizzled-1 [K02432]
  MAP2K1 (103596129): dual specificity mitogen-activated protein kinase kinase 1 [K04368; EC 2.7.12.2]
  PLCB1 (103596484): LOW QUALITY PROTEIN: 1-phosphatidylinositol 4,5-bisphosphate phosphodiesterase beta-1 [K05858; EC 3.1.4.11]
  FZD9 (103596654): frizzled-9 [K02842]
  FZD10 (103596735): frizzled-10 [K02842]
  WNT2 (103597215): protein Wnt-2 [K00182]
  WNT5A (103597246): protein Wnt-5a isoform X1 [K00444]
  WNT3 (103597574): proto-oncogene Wnt-3 [K00312]
  WNT9B (103597576): protein Wnt-9b [K01064]
  FZD7 (103597620): LOW QUALITY PROTEIN: frizzled-7 [K02432]
  ADCY2 (103597918): adenylate cyclase type 2 [K08042; EC 4.6.1.1]
  103598980: wingless-type MMTV integration site family, member 4 [K00408]
  KRAS (103599501): GTPase KRas [K07827]
  ADCY1 (103599611): adenylate cyclase type 1 [K08041; EC 4.6.1.1]
  PRKCG (103599669): protein kinase C gamma type [K19663; EC 2.7.11.13]
  CALML6 (103599723): LOW QUALITY PROTEIN: calmodulin-like protein 6 [K02183]
  PRKCA (103599847): protein kinase C alpha type [K02677; EC 2.7.11.13]
  TYR (103600166): tyrosinase [K00505; EC 1.14.18.1]
  MAP2K2 (103600170): dual specificity mitogen-activated protein kinase kinase 2 isoform X1 [K04369; EC 2.7.12.2]
  CREB3L3 (103600172): cyclic AMP-responsive element-binding protein 3-like protein 3 isoform X1 [K09048]
  WNT6 (103600246): protein Wnt-6 isoform X1 [K00445]
  WNT10A (103600247): protein Wnt-10a [K01357]
  MAPK3 (103600324): mitogen-activated protein kinase 3 [K04371; EC 2.7.11.24]
  CTNNB1 (103600945): catenin beta-1 isoform X1 [K02105]
  103601309: calmodulin-like protein 3 [K02183]
  CALML5 (103601310): calmodulin-like protein 5 [K02183]
  103601992: calmodulin-like [K02183]
  FZD3 (103604077): frizzled-3 [K02329]
  WNT16 (103605007): protein Wnt-16 isoform X1 [K01558]
  WNT8A (103605402): protein Wnt-8a [K00714]
  103605695: wingless-type MMTV integration site family, member 3 [K00312]
  WNT9A (103605697): protein Wnt-9a [K01064]
  ASIP (103606143): agouti-signaling protein [K08725]
  PLCB4 (103606378): 1-phosphatidylinositol 4,5-bisphosphate phosphodiesterase beta-4 [K05858; EC 3.1.4.11]
  103607489: wingless-type MMTV integration site family, member 9 [K01064]
  EDN1 (103608229): endothelin-1 [K16366]
  GNAS (103608810): guanine nucleotide-binding protein G(s) subunit alpha isoforms XLas isoform X1 [K04632]
  103608866: neuroendocrine secretory protein 55 [K04632]
  WNT7B (103609951): protein Wnt-7b [K00572]
  HRAS (103610513): GTPase HRas isoform X1 [K02833]

[Compounds on the reference map, across all species]
Calcium cation; L-Tyrosine; Diacylglycerol; 3',5'-Cyclic AMP; D-myo-Inositol 1,4,5-trisphosphate; Melanin

[Related pathways]
  Tyrosine metabolism; MAPK signaling pathway; Wnt signaling pathway; Melanoma
